# Peptidoglycan biosynthesis - Dermacoccus sp. PAMC28757
KEGG pathway derm00550
Organism: Dermacoccus sp. PAMC28757 (Prokaryotes > Bacteria > Actinomycetota > Dermacoccus)
Genes are placed on KEGG's reference pathway by orthology. The organism may not use every step.
Class: Metabolism > Glycan biosynthesis and metabolism

Peptidoglycan is a macromolecule made of long aminosugar strands cross-linked by short peptides. It forms the cell wall in bacteria surrounding the cytoplasmic membrane. The glycan strands are typically comprised of repeating N-acetylglucosamine (GlcNAc) and N-acetylmuramic acid (MurNAc) disaccharides. Each MurNAc is linked to a peptide of three to five amino acid residues. Disaccharide subunits are first assembled on the cytoplasmic side of the bacterial membrane on a polyisoprenoid anchor (lipid I and II). Polymerization of disaccharide subunits by transglycosylases and cross-linking of glycan strands by transpeptidases occur on the other side of the membrane. Bacterial cell wall biosynthesis inhibitors form a major class of antibiotics.

## Reactions
- UDP-N-acetyl-alpha-D-glucosamine => UDP-N-acetyl-3-(1-carboxyvinyl)-D-glucosamine. Phosphoenolpyruvate + UDP-N-acetyl-alpha-D-glucosamine <=> UDP-N-acetyl-3-(1-carboxyvinyl)-D-glucosamine + Orthophosphate (R00660, EC 2.5.1.7). Catalysed by UDP-N-acetylglucosamine 1-carboxyvinyltransferase: H7F30_11680.
- UDP-N-acetyl-3-(1-carboxyvinyl)-D-glucosamine => UDP-N-acetylmuramate. UDP-N-acetylmuramate + NAD+ <=> UDP-N-acetyl-3-(1-carboxyvinyl)-D-glucosamine + NADH + H+ (R03191, EC 1.3.1.98). Catalysed by UDP-N-acetylmuramate dehydrogenase: H7F30_14480.
- UDP-N-acetylmuramate => UDP-N-acetylmuramoyl-L-alanine. ATP + UDP-N-acetylmuramate + L-Alanine <=> ADP + Orthophosphate + UDP-N-acetylmuramoyl-L-alanine (R03193, EC 6.3.2.8). Catalysed by UDP-N-acetylmuramate--alanine ligase: H7F30_12325.
- UDP-N-acetylmuramoyl-L-alanine => UDP-N-acetylmuramoyl-L-alanyl-D-glutamate. ATP + UDP-N-acetylmuramoyl-L-alanine + D-Glutamate <=> ADP + Orthophosphate + UDP-N-acetylmuramoyl-L-alanyl-D-glutamate (R02783, EC 6.3.2.9). Catalysed by UDP-N-acetylmuramoylalanine--D-glutamate ligase: H7F30_12340.
- UDP-N-acetylmuramoyl-L-alanyl-gamma-D-glutamyl-L-lysine + D-Alanyl-D-alanine => UDPMurNAc(oyl-L-Ala-D-gamma-Glu-L-Lys-D-Ala-D-Ala). ATP + UDP-N-acetylmuramoyl-L-alanyl-gamma-D-glutamyl-L-lysine + D-Alanyl-D-alanine <=> ADP + Orthophosphate + UDPMurNAc(oyl-L-Ala-D-gamma-Glu-L-Lys-D-Ala-D-Ala) (R04573, EC 6.3.2.10). Catalysed by UDP-N-acetylmuramoyl-tripeptide--D-alanyl-D-alanine ligase: H7F30_12350.
- UDPMurNAc(oyl-L-Ala-D-gamma-Glu-L-Lys-D-Ala-D-Ala) + di-trans,poly-cis-Undecaprenyl phosphate => MurAc(oyl-L-Ala-D-gamma-Glu-L-Lys-D-Ala-D-Ala)-diphospho-undecaprenol. UDPMurNAc(oyl-L-Ala-D-gamma-Glu-L-Lys-D-Ala-D-Ala) + di-trans,poly-cis-Undecaprenyl phosphate <=> UMP + MurAc(oyl-L-Ala-D-gamma-Glu-L-Lys-D-Ala-D-Ala)-diphospho-undecaprenol (R05629, EC 2.7.8.13). Catalysed by phospho-N-acetylmuramoyl-pentapeptide-transferase: H7F30_12345.
- MurAc(oyl-L-Ala-D-gamma-Glu-L-Lys-D-Ala-D-Ala)-diphospho-undecaprenol => Undecaprenyl-diphospho-N-acetylmuramoyl-(N-acetylglucosamine)-L-alanyl-gamma-D-glutamyl-L-lysyl-D-alanyl-D-alanine. MurAc(oyl-L-Ala-D-gamma-Glu-L-Lys-D-Ala-D-Ala)-diphospho-undecaprenol + UDP-N-acetyl-alpha-D-glucosamine <=> Undecaprenyl-diphospho-N-acetylmuramoyl-(N-acetylglucosamine)-L-alanyl-gamma-D-glutamyl-L-lysyl-D-alanyl-D-alanine + UDP (R05662, EC 2.4.1.227). Catalysed by UDP-N-acetylglucosamine--N-acetylmuramyl-(pentapeptide) pyrophosphoryl-undecaprenol N-acetylglucosamine transferase: murG (H7F30_12330).
- Undecaprenyl-diphospho-N-acetylmuramoyl-(N-acetylglucosamine)-L-alanyl-gamma-D-glutamyl-L-lysyl-D-alanyl-D-alanine => Undecaprenyl-diphospho-N-acetylmuramoyl-(N-acetylglucosamine)-L-alanyl-D-isoglutaminyl-L-lysyl-D-alanyl-D-alanine. ATP + Undecaprenyl-diphospho-N-acetylmuramoyl-(N-acetylglucosamine)-L-alanyl-gamma-D-glutamyl-L-lysyl-D-alanyl-D-alanine + Ammonia <=> ADP + Orthophosphate + Undecaprenyl-diphospho-N-acetylmuramoyl-(N-acetylglucosamine)-L-alanyl-D-isoglutaminyl-L-lysyl-D-alanyl-D-alanine (R05030, EC 6.3.5.13). Catalysed by lipid II isoglutaminyl synthase (glutamine-hydrolysing): H7F30_07160; lipid II isoglutaminyl synthase (glutamine-hydrolysing): H7F30_07155.
- UDP-N-acetylmuramoyl-L-alanyl-D-glutamate => UDP-N-acetylmuramoyl-L-alanyl-gamma-D-glutamyl-meso-2,6-diaminopimelate. ATP + UDP-N-acetylmuramoyl-L-alanyl-D-glutamate + meso-2,6-Diaminoheptanedioate <=> ADP + Orthophosphate + UDP-N-acetylmuramoyl-L-alanyl-gamma-D-glutamyl-meso-2,6-diaminopimelate (R02788, EC 6.3.2.13). Catalysed by UDP-N-acetylmuramoyl-L-alanyl-D-glutamate--2,6-diaminopimelate ligase: H7F30_02040.
- UDP-N-acetylmuramoyl-L-alanyl-gamma-D-glutamyl-meso-2,6-diaminopimelate + D-Alanyl-D-alanine => UDP-N-acetylmuramoyl-L-alanyl-D-glutamyl-6-carboxy-L-lysyl-D-alanyl-D-alanine. ATP + UDP-N-acetylmuramoyl-L-alanyl-gamma-D-glutamyl-meso-2,6-diaminopimelate + D-Alanyl-D-alanine <=> ADP + Orthophosphate + UDP-N-acetylmuramoyl-L-alanyl-D-glutamyl-6-carboxy-L-lysyl-D-alanyl-D-alanine (R04617, EC 6.3.2.10). Catalysed by UDP-N-acetylmuramoyl-tripeptide--D-alanyl-D-alanine ligase: H7F30_12350.
- UDP-N-acetylmuramoyl-L-alanyl-D-glutamyl-6-carboxy-L-lysyl-D-alanyl-D-alanine + di-trans,poly-cis-Undecaprenyl phosphate => Undecaprenyl-diphospho-N-acetylmuramoyl-L-alanyl-D-glutamyl-meso-2,6-diaminopimeloyl-D-alanyl-D-alanine. UDP-N-acetylmuramoyl-L-alanyl-D-glutamyl-6-carboxy-L-lysyl-D-alanyl-D-alanine + di-trans,poly-cis-Undecaprenyl phosphate <=> UMP + Undecaprenyl-diphospho-N-acetylmuramoyl-L-alanyl-D-glutamyl-meso-2,6-diaminopimeloyl-D-alanyl-D-alanine (R05630, EC 2.7.8.13). Catalysed by phospho-N-acetylmuramoyl-pentapeptide-transferase: H7F30_12345.
- Undecaprenyl-diphospho-N-acetylmuramoyl-L-alanyl-D-glutamyl-meso-2,6-diaminopimeloyl-D-alanyl-D-alanine => Undecaprenyl-diphospho-N-acetylmuramoyl-(N-acetylglucosamine)-L-alanyl-D-glutamyl-meso-2,6-diaminopimeloyl-D-alanyl-D-alanine. Undecaprenyl-diphospho-N-acetylmuramoyl-L-alanyl-D-glutamyl-meso-2,6-diaminopimeloyl-D-alanyl-D-alanine + UDP-N-acetyl-alpha-D-glucosamine <=> Undecaprenyl-diphospho-N-acetylmuramoyl-(N-acetylglucosamine)-L-alanyl-D-glutamyl-meso-2,6-diaminopimeloyl-D-alanyl-D-alanine + UDP (R05032, EC 2.4.1.227). Catalysed by UDP-N-acetylglucosamine--N-acetylmuramyl-(pentapeptide) pyrophosphoryl-undecaprenol N-acetylglucosamine transferase: murG.
- UDP-N-acetyl-3-(1-carboxyvinyl)-D-glucosamine => UDP-N-acetylmuramate. UDP-N-acetylmuramate + NADP+ <=> UDP-N-acetyl-3-(1-carboxyvinyl)-D-glucosamine + NADPH + H+ (R03192, EC 1.3.1.98). Catalysed by UDP-N-acetylmuramate dehydrogenase: H7F30_14480.
- D-Alanine <=> D-Alanyl-D-alanine. ATP + 2 D-Alanine <=> ADP + Orthophosphate + D-Alanyl-D-alanine (R01150, EC 6.3.2.4). Catalysed by D-alanine-D-alanine ligase: H7F30_08485.
- trans,trans-Farnesyl diphosphate => di-trans,poly-cis-Undecaprenyl diphosphate. trans,trans-Farnesyl diphosphate + 8 Isopentenyl diphosphate <=> di-trans,poly-cis-Undecaprenyl diphosphate + 8 Diphosphate (R06447, EC 2.5.1.31). Catalysed by undecaprenyl diphosphate synthase: H7F30_09220.
- di-trans,poly-cis-Undecaprenyl diphosphate => di-trans,poly-cis-Undecaprenyl phosphate. di-trans,poly-cis-Undecaprenyl diphosphate + H2O <=> di-trans,poly-cis-Undecaprenyl phosphate + Orthophosphate (R05627, EC 3.6.1.27). Catalysed by undecaprenyl-diphosphatase: H7F30_12785.

## Other genes on the map
- H7F30_12750: penicillin-binding protein [K05515; EC 3.4.16.4]
- H7F30_12355: penicillin-binding protein 2 [K03587; EC 3.4.16.4]
- H7F30_02970: penicillin-binding protein 2 [K05364]
- dacB (H7F30_05290): D-alanyl-D-alanine carboxypeptidase/D-alanyl-D-alanine-endopeptidase [K07259; EC 3.4.16.4, 3.4.21.-]
- H7F30_02375: M15 family metallopeptidase [K07260; EC 3.4.17.14]
- H7F30_08185: M15 family metallopeptidase [K07260; EC 3.4.17.14]
